Sphingolipid metabolism in Ursus maritimus

Class: Lipid metabolism. Proteins placed by automatic annotation (unreviewed entries).

Member: ceramide glucosyltransferase (EC 2.4.1.80). Genes: UGCG (A0A8M1FWB0)
  an N-acylsphing-4-enine + UDP-alpha-D-glucose = a beta-D-glucosyl-(1<->1')-N-acylsphing-4-enine + UDP + H(+) [RHEA:12088]
  UDP-alpha-D-xylose + an N-acylsphing-4-enine = a beta-D-xylosyl-(1<->1')-N-acylsphing-4-enine + UDP + H(+) [RHEA:70243]
  N-(9Z-octadecenoyl)-sphing-4-enine + UDP-alpha-D-xylose = beta-D-xylosyl-(1<->1')-N-(9Z-octadecenoyl)-sphing-4-enine + UDP + H(+) [RHEA:70247]
Member: sphingomyelin phosphodiesterase (EC 3.1.4.12). Genes: SMPD3 (A0A384D1L0)
  a sphingomyelin + H2O = phosphocholine + an N-acylsphing-4-enine + H(+) [RHEA:19253]
  an N-(acyl)-sphingosylphosphocholine + H2O = an N-acyl-sphingoid base + phosphocholine + H(+) [RHEA:45300]
  1-hexadecanoyl-sn-glycero-3-phosphocholine + H2O = 1-hexadecanoyl-sn-glycerol + phosphocholine + H(+) [RHEA:41119]
  1-O-octadecyl-sn-glycero-3-phosphocholine + H2O = 1-O-octadecyl-sn-glycerol + phosphocholine + H(+) [RHEA:39923]
  a sphingosylphosphocholine + H2O = a sphingoid base + phosphocholine + H(+) [RHEA:45296]
  N-(hexadecanoyl)-sphing-4-enine-1-phosphocholine + H2O = N-hexadecanoylsphing-4-enine + phosphocholine + H(+) [RHEA:45644]
  N-(15Z-tetracosenoyl)sphing-4-enine-1-phosphocholine + H2O = N-(15Z-tetracosenoyl)-sphing-4-enine + phosphocholine + H(+) [RHEA:45320]
  N-(tetracosanoyl)-sphing-4-enine-1-phosphocholine + H2O = N-tetracosanoyl-sphing-4-enine + phosphocholine + H(+) [RHEA:45324]
Member: ceramidase (EC 3.5.1.23). Genes: ACER2 (A0A384BZL1), ACER1 (A0A384DR16), ACER3 (A0A8M1FTX8)
  an N-acylsphing-4-enine + H2O = sphing-4-enine + a fatty acid [RHEA:20856]
  N-(9Z-octadecenoyl)-sphing-4-enine + H2O = sphing-4-enine + (9Z)-octadecenoate [RHEA:41299]
  an N-acylsphinganine + H2O = sphinganine + a fatty acid [RHEA:33551]
Member: sphingosine N-acyltransferase (EC 2.3.1.24). Genes: CERS4 (A0A8M1FPR2), CERS5 (A0A8M1GRM6)
  sphing-4-enine + a fatty acyl-CoA = an N-acylsphing-4-enine + CoA + H(+) [RHEA:23768]
  sphinganine + octadecanoyl-CoA = N-(octadecanoyl)-sphinganine + CoA + H(+) [RHEA:36547]
  hexacosanoyl-CoA + sphinganine = N-hexacosanoylsphinganine + CoA + H(+) [RHEA:33351]
  eicosanoyl-CoA + sphinganine = N-eicosanoylsphinganine + CoA + H(+) [RHEA:36555]
  tetracosanoyl-CoA + sphinganine = N-tetracosanoylsphinganine + CoA + H(+) [RHEA:33591]
  docosanoyl-CoA + sphinganine = N-docosanoylsphinganine + CoA + H(+) [RHEA:36535]
  sphing-4-enine + octadecanoyl-CoA = N-octadecanoylsphing-4-enine + CoA + H(+) [RHEA:36691]
Member. Genes: CERS1 (A0A8M1FRA4)
  sphinganine + octadecanoyl-CoA = N-(octadecanoyl)-sphinganine + CoA + H(+) [RHEA:36547]
Member: sphingosine N-acyltransferase (EC 2.3.1.24). Genes: CERS6 (A0A384BRT8), CERS5 (A0A8M1GTC2)
  sphinganine + octadecanoyl-CoA = N-(octadecanoyl)-sphinganine + CoA + H(+) [RHEA:36547]
  sphing-4-enine + a fatty acyl-CoA = an N-acylsphing-4-enine + CoA + H(+) [RHEA:23768]
  hexacosanoyl-CoA + sphinganine = N-hexacosanoylsphinganine + CoA + H(+) [RHEA:33351]
  eicosanoyl-CoA + sphinganine = N-eicosanoylsphinganine + CoA + H(+) [RHEA:36555]
  tetracosanoyl-CoA + sphinganine = N-tetracosanoylsphinganine + CoA + H(+) [RHEA:33591]
  docosanoyl-CoA + sphinganine = N-docosanoylsphinganine + CoA + H(+) [RHEA:36535]
  sphing-4-enine + octadecanoyl-CoA = N-octadecanoylsphing-4-enine + CoA + H(+) [RHEA:36691]
Member: sphingosine N-acyltransferase (EC 2.3.1.24). Genes: CERS3 (A0A384BTA4), CERS2 (A0A8M1FH66), CERS5 (A0A8M1GRM8)
  sphinganine + octadecanoyl-CoA = N-(octadecanoyl)-sphinganine + CoA + H(+) [RHEA:36547]
  sphing-4-enine + a fatty acyl-CoA = an N-acylsphing-4-enine + CoA + H(+) [RHEA:23768]
  hexacosanoyl-CoA + sphinganine = N-hexacosanoylsphinganine + CoA + H(+) [RHEA:33351]
  eicosanoyl-CoA + sphinganine = N-eicosanoylsphinganine + CoA + H(+) [RHEA:36555]
  docosanoyl-CoA + sphinganine = N-docosanoylsphinganine + CoA + H(+) [RHEA:36535]
  tetracosanoyl-CoA + sphinganine = N-tetracosanoylsphinganine + CoA + H(+) [RHEA:33591]
  sphing-4-enine + octadecanoyl-CoA = N-octadecanoylsphing-4-enine + CoA + H(+) [RHEA:36691]
Other members. Genes: SPTSSB (A0A384DCB4), SPTSSA (A0A8M1F3U1)
